DTDP-L-rhamnose biosynthesis in Rhizorhabdus dicambivorans

Class: Carbohydrate biosynthesis. Proteins placed by automatic annotation (unreviewed entries).

Member: dTDP-4-dehydrorhamnose 3,5-epimerase (EC 5.1.3.13). Genes: rfbC (COO09_21395, A0A2A4FS52)
  dTDP-4-dehydro-6-deoxy-alpha-D-glucose = dTDP-4-dehydro-beta-L-rhamnose [RHEA:16969]
Member: dTDP-4-dehydrorhamnose reductase (EC 1.1.1.133). Genes: COO09_09760 (A0A2A4FYB9)
  dTDP-beta-L-rhamnose + NADP(+) = dTDP-4-dehydro-beta-L-rhamnose + NADPH + H(+) [RHEA:21796]
